Pathway: Biosynthesis of various other secondary metabolites - Streptomyces parvus
KEGG pathway spaz00997
Organism: Streptomyces parvus (Prokaryotes > Bacteria > Actinomycetota > Streptomyces)
Genes are placed on KEGG's reference pathway by orthology. The organism may not use every step.
Only part of this genome's gene assignments is listed here.
Class: Metabolism > Biosynthesis of other secondary metabolites

## Genes
  gntD (ABXI76_04090): enduracididine beta-hydroxylase [K20157; EC 1.14.11.40]
